L-threonine biosynthesis in Pseudothermotoga hypogea DSM 11164 = NBRC 106472

Class: Amino-acid biosynthesis. Proteins placed by automatic annotation (unreviewed entries).

Sub-pathway: L-threonine from L-aspartate
Step 1 of 5: aspartate kinase (EC 2.7.2.4). Genes: AJ81_01630 (A0A0X1KP81)
  L-aspartate + ATP = 4-phospho-L-aspartate + ADP [RHEA:23776]
